Organism: Photobacterium damselae subsp. damselae CIP 102761. Proteins placed by automatic annotation (unreviewed entries).

Sub-pathway: 7,8-diaminononanoate from 8-amino-7-oxononanoate (SAM route)
Step 1 of 1: adenosylmethionine--8-amino-7-oxononanoate transaminase (EC 2.6.1.62). Genes: bioA (VDA_002299, D0YYD6)
  (8S)-8-amino-7-oxononanoate + S-adenosyl-L-methionine = S-adenosyl-4-methylsulfanyl-2-oxobutanoate + (7R,8S)-7,8-diammoniononanoate [RHEA:16861]

Sub-pathway: biotin from 7,8-diaminononanoate
Step 1 of 2: dethiobiotin synthase (EC 6.3.3.3). Genes: bioD (VDA_002295, D0YYD2)
  (7R,8S)-7,8-diammoniononanoate + CO2 + ATP = (4R,5S)-dethiobiotin + ADP + phosphate + 3 H(+) [RHEA:15805]
Step 2 of 2: biotin synthase (EC 2.8.1.6). Genes: bioB (VDA_002298, D0YYD5)
  (4R,5S)-dethiobiotin + (sulfur carrier)-SH + 2 reduced [2Fe-2S]-[ferredoxin] + 2 S-adenosyl-L-methionine = (sulfur carrier)-H + biotin + 2 5'-deoxyadenosine + 2 L-methionine + 2 oxidized [2Fe-2S]-[ferredoxin] [RHEA:22060]

Not placed at a step:
Member: malonyl-[acyl-carrier protein] O-methyltransferase (EC 2.1.1.197). Genes: bioC (VDA_002296, D0YYD3)
  malonyl-[ACP] + S-adenosyl-L-methionine = malonyl-[ACP] methyl ester + S-adenosyl-L-homocysteine [RHEA:17105]
Member: 8-amino-7-oxononanoate synthase (EC 2.3.1.47). Genes: bioF (VDA_002297, D0YYD4)
  6-carboxyhexanoyl-[ACP] + L-alanine + H(+) = (8S)-8-amino-7-oxononanoate + holo-[ACP] + CO2 [RHEA:42288]
Member: pimeloyl-[acyl-carrier protein] methyl ester esterase (EC 3.1.1.85). Genes: bioH (VDA_003328, D0Z1B4)
  6-carboxyhexanoyl-[ACP] methyl ester + H2O = 6-carboxyhexanoyl-[ACP] + methanol + H(+) [RHEA:42700]

Pathway: biotin biosynthesis (cofactor biosynthesis) in Photobacterium damselae subsp. damselae CIP 102761.
